Taurine and hypotaurine metabolism in Atopobiaceae sp1 (metagenomic species pangenome msp_1886)
Subsystem of Gut microbiome atlas model msp_1886, a genome-scale metabolic model of Atopobiaceae sp1 (metagenomic species pangenome msp_1886). It holds 3 reactions.
The model file names no subsystems; reactions are grouped by the subsystem or pathway that their identifiers have in BiGG, VMH, KEGG or MetaCyc, so a group may be only a fragment of its pathway.

reaction | equation | compartment | EC | gene rule | PMID
rxn00173: Acetyl-CoA:orthophosphate acetyltransferase | Phosphate + Acetyl-CoA + H+ <-> CoA + Acetylphosphate | cytosol | 2.3.1.8 | - | -
rxn00225: ATP:acetate phosphotransferase | ADP + Acetylphosphate -> ATP + Acetate + H+ | cytosol | 2.7.2.1, 2.7.2.15 | - | -
rxn01758 | H2O + NAD + 3-Sulfinoalanine -> NADH + H+ + L-Cysteate | cytosol | - | - | -